Organism: Mycolicibacterium gilvum Spyr1. Proteins placed by automatic annotation (unreviewed entries).

Sub-pathway: chorismate from D-erythrose 4-phosphate and phosphoenolpyruvate
Step 1 of 7: 3-deoxy-7-phosphoheptulonate synthase (EC 2.5.1.54). Genes: Mspyr1_43360 (E6TDC4), Mspyr1_23040 (E6TG96)
  D-erythrose 4-phosphate + phosphoenolpyruvate + H2O = 7-phospho-2-dehydro-3-deoxy-D-arabino-heptonate + phosphate [RHEA:14717]
Step 2 of 7: 3-dehydroquinate synthase (EC 4.2.3.4). Genes: aroB (Mspyr1_30970, E6TCE7)
  7-phospho-2-dehydro-3-deoxy-D-arabino-heptonate = 3-dehydroquinate + phosphate [RHEA:21968]
Step 3 of 7: 3-dehydroquinate dehydratase (EC 4.2.1.10). Genes: aroQ (Mspyr1_40150, E6TPA1)
  3-dehydroquinate = 3-dehydroshikimate + H2O [RHEA:21096]
Step 4 of 7: shikimate dehydrogenase (NADP(+)) (EC 1.1.1.25). Genes: Mspyr1_31010 (E6TCF1)
  shikimate + NADP(+) = 3-dehydroshikimate + NADPH + H(+) [RHEA:17737]
Step 5 of 7: shikimate kinase (EC 2.7.1.71). Genes: aroK (Mspyr1_30980, E6TCE8)
  shikimate + ATP = 3-phosphoshikimate + ADP + H(+) [RHEA:13121]
Step 6 of 7: 3-phosphoshikimate 1-carboxyvinyltransferase (EC 2.5.1.19). Genes: aroA (Mspyr1_40280, E6TPB4)
  3-phosphoshikimate + phosphoenolpyruvate = 5-O-(1-carboxyvinyl)-3-phosphoshikimate + phosphate [RHEA:21256]
Step 7 of 7: chorismate synthase (EC 4.2.3.5). Genes: aroC (Mspyr1_30990, E6TCE9)
  5-O-(1-carboxyvinyl)-3-phosphoshikimate = chorismate + phosphate [RHEA:21020]

Pathway: chorismate biosynthesis (metabolic intermediate biosynthesis) in Mycolicibacterium gilvum Spyr1.
